Organism: Candidatus Methanoperedenaceae archaeon GB37, genome GCA_905171695.1 (Euryarchaeota); 3 of 9 orthologous groups of one pathway present.

- FolE2, GTP cyclohydrolase II (COG1469; EC 3.5.4.16): AIOGIFDO_00295 (CAD7768489.1, 316 aa)
  GTP + H2O = 7,8-dihydroneopterin 3'-triphosphate + formate + H(+)
- NIF3, GTP cyclohydrolase II (COG0327; EC 3.5.4.16): AIOGIFDO_01046 (CAD7771507.1, 246 aa)
  GTP + H2O = 7,8-dihydroneopterin 3'-triphosphate + formate + H(+)
- FolP, Dihydropteroate synthase (COG0294; EC 2.5.1.15): AIOGIFDO_00881 (CAD7770723.1, 497 aa), AIOGIFDO_01884 (CAD7776060.1, 281 aa)
  (7,8-dihydropterin-6-yl)methyl diphosphate + 4-aminobenzoate = 7,8-dihydropteroate + diphosphate
Not found in this genome: FolE (COG0302), PhoA (COG1785), FolB (COG1539), FolK (COG0801), FolC (COG0285), FolA (COG0262)

Pathway or system: Folate biosynthesis.
